AMP biosynthesis via salvage pathway in Zobellella endophytica

Class: Purine metabolism. Proteins placed by automatic annotation (unreviewed entries).

Sub-pathway: AMP from ADP
Step 1 of 1: adenylate kinase (EC 2.7.4.3). Genes: adk (C7H85_04035, A0A2P7RCN4)
  AMP + ATP = 2 ADP [RHEA:12973]

Sub-pathway: AMP from adenine
Step 1 of 1: adenine phosphoribosyltransferase (EC 2.4.2.7). Genes: apt (C7H85_03965, A0A2P7RCK8)
  AMP + diphosphate = 5-phospho-alpha-D-ribose 1-diphosphate + adenine [RHEA:16609]
